# Protein homeostasis > ubiquitin-proteasome system > N-degron pathways > Arg/N-degron pathway > N-terminal modification > cysteine oxidase (PCO)

Organism: Tripterygium wilfordii
Source: MapMan bin assignment (PLAZA 5.0)

Genes assigned to this bin (10):
- TWI14G1265
- TWI23G0882
- TWI32G0641
- TWI32G1184
- TWI32G1302
- TWI34G1635
- TWI59G0605
- TWI60G0359
- TWI60G0541
- TWI81G1087

Identifier: 19.2.1.2.1.1
Parent bin: Protein homeostasis > ubiquitin-proteasome system > N-degron pathways > Arg/N-degron pathway > N-terminal modification
